GMP biosynthesis in Olsenella uli DSM 7084

Class: Purine metabolism. Proteins placed by automatic annotation (unreviewed entries).

Sub-pathway: GMP from XMP (L-Gln route)
Step 1 of 1: GMP synthase (glutamine-hydrolyzing) (EC 6.3.5.2). Genes: guaA (Olsu_0201, E1QY69)
  XMP + L-glutamine + ATP + H2O = GMP + L-glutamate + AMP + diphosphate + 2 H(+) [RHEA:11680]
